A KEGG organism pathway
Organism: Nocardioides panacisoli (Prokaryotes > Bacteria > Actinomycetota > Nocardioides)
The steps and any description are KEGG's general ones. This genome's genes are matched to them by orthology.

## Reaction sequence 1
Step 1: beta-D-Glucose 6-phosphate => D-Glucono-1,5-lactone 6-phosphate. beta-D-Glucose 6-phosphate + NADP+ <=> D-Glucono-1,5-lactone 6-phosphate + NADPH + H+ (R02736, EC 1.1.1.363, 1.1.1.49). Catalysed by glucose-6-phosphate 1-dehydrogenase: zwf (KUV85_02155). Alternatively: beta-D-Glucose 6-phosphate + NAD+ <=> D-Glucono-1,5-lactone 6-phosphate + NADH + H+ (R10907, EC 1.1.1.363). Catalysed by glucose-6-phosphate 1-dehydrogenase: zwf.
Step 2: D-Glucono-1,5-lactone 6-phosphate => 6-Phospho-D-gluconate. D-Glucono-1,5-lactone 6-phosphate + H2O <=> 6-Phospho-D-gluconate (R02035, EC 3.1.1.31). Catalysed by 6-phosphogluconolactonase: pgl (KUV85_04600).
Step 3: 6-Phospho-D-gluconate => D-Ribulose 5-phosphate. 6-Phospho-D-gluconate + NADP+ <=> D-Ribulose 5-phosphate + CO2 + NADPH + H+ (R01528, EC 1.1.1.44). Catalysed by 6-phosphogluconate dehydrogenase: gnd (KUV85_13185). Alternatively: 6-Phospho-D-gluconate + NAD+ <=> D-Ribulose 5-phosphate + CO2 + NADH + H+ (R10221, EC 1.1.1.343). Catalysed by 6-phosphogluconate dehydrogenase: gnd.
Step 4: D-Ribulose 5-phosphate <=> D-Xylulose 5-phosphate (R01529, EC 5.1.3.1). Catalysed by ribulose-phosphate 3-epimerase: rpe (KUV85_05710).
Step 5: From the product of step 3: D-Ribulose 5-phosphate <=> D-Ribose 5-phosphate. D-Ribose 5-phosphate <=> D-Ribulose 5-phosphate (R01056, EC 5.3.1.6). Catalysed by ribose 5-phosphate isomerase B: KUV85_01360.
Step 6: D-Ribose 5-phosphate + D-Xylulose 5-phosphate <=> Sedoheptulose 7-phosphate + D-Glyceraldehyde 3-phosphate. Sedoheptulose 7-phosphate + D-Glyceraldehyde 3-phosphate <=> D-Ribose 5-phosphate + D-Xylulose 5-phosphate (R01641, EC 2.2.1.1). Catalysed by transketolase: tkt (KUV85_04615).
Step 7: Sedoheptulose 7-phosphate + D-Glyceraldehyde 3-phosphate <=> D-Erythrose 4-phosphate + D-Fructose 6-phosphate (R08575, EC 2.2.1.2). Catalysed by transaldolase: tal (KUV85_04610).
Step 8: D-Erythrose 4-phosphate + D-Xylulose 5-phosphate <=> D-Fructose 6-phosphate + D-Glyceraldehyde 3-phosphate. D-Fructose 6-phosphate + D-Glyceraldehyde 3-phosphate <=> D-Erythrose 4-phosphate + D-Xylulose 5-phosphate (R01067, EC 2.2.1.1). Catalysed by transketolase: tkt.
Step 9: D-Fructose 6-phosphate <=> alpha-D-Glucose 6-phosphate. alpha-D-Glucose 6-phosphate <=> D-Fructose 6-phosphate (R13199, EC 5.3.1.9). Catalysed by glucose-6-phosphate isomerase: pgi (KUV85_04605).
Step 10: alpha-D-Glucose 6-phosphate <=> beta-D-Glucose 6-phosphate (R02739, EC 5.3.1.9). Catalysed by glucose-6-phosphate isomerase: pgi.

## Reaction sequence 2 (genes listed for only part of it)
Step 1: D-Ribulose 5-phosphate + Formaldehyde <=> D-arabino-Hex-3-ulose 6-phosphate. Reaction R05338. No gene is listed for this step.
Step 2: D-arabino-Hex-3-ulose 6-phosphate <=> D-Fructose 6-phosphate. Reaction R05339. No gene is listed for this step.
Step 3: D-Fructose 6-phosphate => D-Fructose 1,6-bisphosphate. ATP + D-Fructose 6-phosphate <=> ADP + D-Fructose 1,6-bisphosphate (R00756, EC 2.7.1.11). Catalysed by ATP-dependent phosphofructokinase / diphosphate-dependent phosphofructokinase: KUV85_03060.
Step 4: D-Fructose 1,6-bisphosphate <=> D-Glyceraldehyde 3-phosphate. D-Fructose 1,6-bisphosphate <=> Glycerone phosphate + D-Glyceraldehyde 3-phosphate (R01068, EC 4.1.2.13). Catalysed by fructose-bisphosphate aldolase, class II: fbaA (KUV85_11195).

## Further reactions
  D-Ribose 5-phosphate <=> 5-Phospho-alpha-D-ribose 1-diphosphate. ATP + D-Ribose 5-phosphate <=> AMP + 5-Phospho-alpha-D-ribose 1-diphosphate (R01049, EC 2.7.6.1). Catalysed by ribose-phosphate pyrophosphokinase: KUV85_10075.
  D-Fructose 6-phosphate <=> D-Fructose 1,6-bisphosphate. Diphosphate + D-Fructose 6-phosphate <=> Orthophosphate + D-Fructose 1,6-bisphosphate (R00764, EC 2.7.1.90). Catalysed by ATP-dependent phosphofructokinase / diphosphate-dependent phosphofructokinase: KUV85_03060.
  D-Fructose 1,6-bisphosphate => D-Fructose 6-phosphate. D-Fructose 1,6-bisphosphate + H2O <=> D-Fructose 6-phosphate + Orthophosphate (R00762, EC 3.1.3.11). Catalysed by fructose-1,6-bisphosphatase II: glpX (KUV85_09675).
  alpha-D-Glucose 6-phosphate <=> beta-D-Fructose 6-phosphate (R02740, EC 5.3.1.9). Catalysed by glucose-6-phosphate isomerase: pgi.
  D-Gluconic acid => 6-Phospho-D-gluconate. ATP + D-Gluconic acid <=> ADP + 6-Phospho-D-gluconate (R01737, EC 2.7.1.12). Catalysed by gluconokinase: KUV85_07555.
  D-Glucono-1,5-lactone => D-Gluconic acid. D-Glucono-1,5-lactone + H2O <=> D-Gluconic acid (R01519, EC 3.1.1.17). Catalysed by gluconolactonase: KUV85_14620.
  2-Deoxy-D-ribose 5-phosphate <=> D-Glyceraldehyde 3-phosphate. 2-Deoxy-D-ribose 5-phosphate <=> D-Glyceraldehyde 3-phosphate + Acetaldehyde (R01066, EC 4.1.2.4). Catalysed by deoxyribose-phosphate aldolase: deoC (KUV85_01300).

## Compounds on the reference map, across all species
Pyruvate; D-Glucose; D-Fructose 6-phosphate; D-Ribose 5-phosphate; D-Glyceraldehyde 3-phosphate; 5-Phospho-alpha-D-ribose 1-diphosphate; D-Ribose; 3-Phospho-D-glycerate; D-Glucono-1,5-lactone; D-Ribulose 5-phosphate; 2-Dehydro-3-deoxy-D-gluconate; beta-D-Glucose; D-Xylulose 5-phosphate; D-Gluconic acid; D-Glycerate; D-Erythrose 4-phosphate; 6-Phospho-D-gluconate; D-Fructose 1,6-bisphosphate; D-Glyceraldehyde; alpha-D-Ribose 1-phosphate; 2-Phospho-D-glycerate; alpha-D-Glucose 6-phosphate; 2-Deoxy-D-ribose 1-phosphate; 2-Deoxy-D-ribose 5-phosphate; D-Ribose 1,5-bisphosphate; beta-D-Glucose 6-phosphate; D-Ribulose 1,5-bisphosphate; 6-Phospho-2-dehydro-D-gluconate; D-Glucono-1,5-lactone 6-phosphate; Deoxyribose; Sedoheptulose; 2-Amino-2-deoxy-D-gluconate; 2-Dehydro-3-deoxy-6-phospho-D-gluconate; Sedoheptulose 7-phosphate; D-arabino-Hex-3-ulose 6-phosphate; 2-Keto-D-gluconic acid; D-Glucosaminate-6-phosphate

The pathway described above: Pentose phosphate pathway - Nocardioides panacisoli
KEGG pathway npc00030
Class: Metabolism > Carbohydrate metabolism

The pentose phosphate pathway is a process of glucose turnover that produces NADPH as reducing equivalents and pentoses as essential parts of nucleotides. There are two different phases in the pathway. One is irreversible oxidative phase in which glucose-6P is converted to ribulose-5P by oxidative decarboxylation, and NADPH is generated. The other is reversible non-oxidative phase in which phosphorylated sugars are interconverted to generate xylulose-5P, ribulose-5P, and ribose-5P. Phosphoribosyl pyrophosphate (PRPP) formed from ribose-5P is an activated compound used in the biosynthesis of histidine and purine/pyrimidine nucleotides. This pathway map also shows the Entner-Doudoroff pathway where 6-P-gluconate is dehydrated and then cleaved into pyruvate and glyceraldehyde-3P.

## Modules complete in this genome
  Pentose phosphate pathway (Pentose phosphate cycle) (M00004)
  PRPP biosynthesis, ribose-5P => PRPP (M00005)
  Pentose phosphate pathway, oxidative phase, glucose-6P => ribulose-5P (M00006)
  Pentose phosphate pathway, non-oxidative phase, fructose-6P => ribose-5P (M00007)

## Related pathways
  Glycolysis / Gluconeogenesis; Pentose and glucuronate interconversions; Galactose metabolism; Purine metabolism; Pyrimidine metabolism; Histidine metabolism; Glyoxylate and dicarboxylate metabolism; Vitamin B6 metabolism
